Organism: Musa acuminata
Source: MapMan bin assignment (PLAZA 5.0)

Helicase activities (8):
Ma05_g04830, Ma03_g27200, Ma10_g21090, Ma08_g05230, Ma04_g29880, Ma08_g28760, Ma03_g30900, Ma03_g01300

Factor (1):
Ma10_g26010

Intron-Lariat (ILS) complex (5):
Ma07_g17690, Ma03_g12460, Ma03_g25600, Ma05_g02250, Ma04_g34880

MapMan bin: RNA processing > pre-mRNA splicing > spliceosome assembly and disassembly
Identifier: 16.2.7
Parent bin: RNA processing > pre-mRNA splicing
Child terms with annotated genes: RNA processing > pre-mRNA splicing > spliceosome assembly and disassembly > RNA helicase activities (8); RNA processing > pre-mRNA splicing > spliceosome assembly and disassembly > assembly factor (GEMIN2) (1); RNA processing > pre-mRNA splicing > spliceosome assembly and disassembly > Intron-Lariat Spliceosome (ILS) complex (5)
